One subsystem of Path2Models BMID000000140898, a genome-scale metabolic model of Anabaena variabilis (strain ATCC 29413 / PCC 7937): 11 reactions and 8 genes.
The model assigns no subsystems; reactions are grouped by the KEGG pathway of their KEGG reaction, so a group may be only a fragment of its pathway. Arrows are two-way because the pipeline did not curate directions.

reaction | equation | compartment | EC | gene rule | PMID
3-Oxo-5alpha-steroid:(acceptor) delta4-oxidoreductase | 5alpha-androstane-3,17-dione + an oxidized electron acceptor <-> androstenedione + AH2 | intracellular | 1.3.99.5 | - | -
androstenedione:acceptor Delta1-oxidoreductase | androstenedione + an oxidized electron acceptor <-> AH2 + androsta-1,4-diene-3,17-dione | intracellular | 1.3.99.4 | - | -
androsta-1,4-diene-3,17-dione,NADH:oxygen oxidoreductase (9alpha-hydroxylating) | H2O + 9alpha-hydroxyandrosta-1,4-diene-3,17-dione + NAD(+) <-> H(+) + NADH(2-) + androsta-1,4-diene-3,17-dione + dioxygen | intracellular | 1.14.13.142 | - | -
dehydroepiandrosterone:NAD+ oxidoreductase | H(+) + NADH(2-) + 5-androstene-3,17-dione <-> dehydroepiandrosterone + NAD(+) | intracellular | 1.1.1.145, 1.1.1.51 | MetaCyc_GCY3_1939_MONOMER or MetaCyc_GCY3_2589_MONOMER or MetaCyc_GCY3_2928_MONOMER or MetaCyc_GCY3_4368_MONOMER or MetaCyc_GCY3_2617_MONOMER | -
cholest-4-en-3-one,NADH:oxygen oxidoreductase (26-hydroxylating) | H2O + 3-oxocholest-4-en-26-ol + NAD(+) <-> H(+) + NADH(2-) + dioxygen + cholest-4-en-3-one | intracellular | 1.14.13.141 | - | -
3,4-Dihydroxy-9,10-secoandrosta-1,3,5(10)-triene-9,17-dione:oxygen 4,5-oxidoreductase (decyclizing) | H(+) + 3-Hydroxy-5,9,17-trioxo-4,5:9,10-disecoandrosta-1(10),2-dien-4-oate <-> 3,4-dihydroxy-9,10-secoandrosta-1,3,5(10)-triene-9,17-dione + dioxygen | intracellular | 1.13.11.25 | - | -
3-hydroxy-9,10-secoandrosta-1,3,5(10)-triene-9,17-dione,FMNH2:oxygen oxidoreductase | H(+) + H2O + 3,4-dihydroxy-9,10-secoandrosta-1,3,5(10)-triene-9,17-dione + flavin mononucleotide <-> FMNH2 + dioxygen + 3-hydroxy-9,10-secoandrosta-1,3,5(10)-triene-9,17-dione | intracellular | 1.14.14.12 | - | -
R09885 | 3-hydroxy-9,10-secoandrosta-1,3,5(10)-triene-9,17-dione <-> 9alpha-hydroxyandrosta-1,4-diene-3,17-dione | intracellular | - | - | -
5-androstene-3,17-dione delta5-delta4-isomerase | androstenedione <-> 5-androstene-3,17-dione | intracellular | 5.3.3.1 | MetaCyc_GCY3_2255_MONOMER or MetaCyc_GCY3_3891_MONOMER | -
Testosterone:NADP+ 17-oxidoreductase | H(+) + androstenedione + NADPH <-> testosterone + NADP(+) | intracellular | 1.1.1.239, 1.1.1.51, 1.1.1.62, 1.1.1.63, 1.1.1.64 | MetaCyc_GCY3_1939_MONOMER or MetaCyc_GCY3_2589_MONOMER or MetaCyc_GCY3_2928_MONOMER or MetaCyc_GCY3_4368_MONOMER | -
4,5:9,10-diseco-3-hydroxy-5,9,17-trioxoandrosta-1(10),2-diene-4-oate hydrolase ( (2Z,4Z)-2-hydroxyhexa-2,4-dienoate-forming) | H2O + 3-Hydroxy-5,9,17-trioxo-4,5:9,10-disecoandrosta-1(10),2-dien-4-oate <-> H(+) + 2-Hydroxy-cis-hex-2,4-dienoate + 9,17-dioxo-1,2,3,4,10,19-hexanorandrostan-5-oate | intracellular | 3.7.1.17 | MetaCyc_GCY3_688_MONOMER | -

Subsystem: Steroid degradation